Biosynthesis of ansamycins in Emericella nidulans (strain FGSC A4 / ATCC 38163 / CBS 112.46 / NRRL 194 / M139)
Subsystem of Path2Models BMID000000141085, a genome-scale metabolic model of Emericella nidulans (strain FGSC A4 / ATCC 38163 / CBS 112.46 / NRRL 194 / M139). It holds 1 reaction and 3 genes.
The model assigns no subsystems; reactions are grouped by the KEGG pathway of their KEGG reaction, so a group may be only a fragment of its pathway. Arrows are two-way because the pipeline did not curate directions.

1. sedoheptulose-7-phosphate:D-glyceraldehyde-3-phosphate glycolaldehydetransferase (MNXR60191_i), EC 2.2.1.-, 2.2.1.1
   sedoheptulose 7-phosphate(2-) + 1-deoxy-1-imino-D-erythrose 4-phosphate ⇌ 3-amino-3-deoxy-D-fructose 6-phosphate + D-ribose 5-phosphate  (intracellular)
   Genes: AN0688_2 or AN8551_2 or AN8935_2
   KEGG R06590

Genes: AN0688_2, AN8551_2, AN8935_2